A KEGG organism pathway
Organism: Yersinia mollaretii (Prokaryotes > Bacteria > Enterobacteria > Yersinia)
Derived from the reference map by orthology, which does not show that the pathway is active here.

[Genes]
- HRD69_09025: long-chain fatty acid--CoA ligase [K01897; EC 6.2.1.3]
- fadD (HRD69_16500): long-chain-fatty-acid--CoA ligase FadD [K01897; EC 6.2.1.3]
- nudC (HRD69_03650): NAD(+) diphosphatase [K03426; EC 3.6.1.22]
- icd (HRD69_17135): NADP-dependent isocitrate dehydrogenase [K00031; EC 1.1.1.42]
- HRD69_12015: catalase [K03781; EC 1.11.1.6]
- HRD69_09510: superoxide dismutase family protein [K04565; EC 1.15.1.1]
- sodA (HRD69_05835): superoxide dismutase [Mn] [K04564; EC 1.15.1.1]
- sodB (HRD69_16235): superoxide dismutase [Fe] [K04564; EC 1.15.1.1]

Name of this pathway: Peroxisome - Yersinia mollaretii
KEGG pathway ymo04146
Class: Cellular Processes > Transport and catabolism
